One subsystem of EMBL GEMs Oleispira antarctica RB 8, a genome-scale metabolic model of Oleispira antarctica RB 8: 21 reactions and 24 genes.
The model file names no subsystems; reactions are grouped by the subsystem or pathway that their identifiers have in BiGG, VMH, KEGG or MetaCyc, so a group may be only a fragment of its pathway.

1. Adenylosuccinate synthase, EC 6.3.4.4
   L-Aspartate + GTP + IMP → N6-(1,2-Dicarboxyethyl)-AMP + GDP + 2 H+ + Phosphate  (cytosol)
   Genes: WP_046010399.1

2. Adenylsuccinate lyase, EC 4.3.2.2
   N6-(1,2-Dicarboxyethyl)-AMP ⇌ AMP + Fumarate  (cytosol)
   Genes: WP_046009027.1

3. Adenylosuccinate lyase, EC 4.3.2.2
   (S)-2-[5-Amino-1-(5-phospho-D-ribosyl)imidazole-4-carboxamido]succinate ⇌ 5-Amino-1-(5-Phospho-D-ribosyl)imidazole-4-carboxamide + Fumarate  (cytosol)
   Genes: WP_046009027.1

4. Phosphoribosylaminoimidazolecarboxamide formyltransferase, EC 2.1.2.3
   10-Formyltetrahydrofolate + 5-Amino-1-(5-Phospho-D-ribosyl)imidazole-4-carboxamide ⇌ 5-Formamido-1-(5-phospho-D-ribosyl)imidazole-4-carboxamide + 5,6,7,8-Tetrahydrofolate  (cytosol)
   Genes: WP_046008016.1

5. IMP cyclohydrolase, EC 3.5.4.10
   H2O + IMP ⇌ 5-Formamido-1-(5-phospho-D-ribosyl)imidazole-4-carboxamide  (cytosol)
   Genes: WP_046008016.1

6. Phosphoribosylglycinamide formyltransferase, EC 2.1.2.2
   10-Formyltetrahydrofolate + N1-(5-Phospho-D-ribosyl)glycinamide ⇌ N2-Formyl-N1-(5-phospho-D-ribosyl)glycinamide + H+ + 5,6,7,8-Tetrahydrofolate  (cytosol)
   Genes: WP_046009726.1

7. Phosphoribosylformylglycinamidine synthase, EC 6.3.5.3
   ATP + N2-Formyl-N1-(5-phospho-D-ribosyl)glycinamide + L-Glutamine + H2O → ADP + 2-(Formamido)-N1-(5-phospho-D-ribosyl)acetamidine + L-Glutamate + H+ + Phosphate  (cytosol)
   Genes: WP_046009432.1

8. Phosphoribosylaminoimidazole synthase, EC 6.3.3.1
   ATP + 2-(Formamido)-N1-(5-phospho-D-ribosyl)acetamidine → ADP + 5-amino-1-(5-phospho-D-ribosyl)imidazole + 2 H+ + Phosphate  (cytosol)
   Genes: WP_046009725.1

9. Aspartate carbamoyltransferase, EC 2.1.3.2
   L-Aspartate + Carbamoyl phosphate → N-Carbamoyl-L-aspartate + H+ + Phosphate  (cytosol)
   Genes: WP_046007579.1

10. Dihydroorotase, EC 3.5.2.3
   (S)-Dihydroorotate + H2O ⇌ N-Carbamoyl-L-aspartate + H+  (cytosol)
   Genes: WP_046007578.1 or WP_046008551.1

11. CTP synthase (glutamine), EC 6.3.4.2
   ATP + L-Glutamine + H2O + UTP → ADP + CTP + L-Glutamate + 2 H+ + Phosphate  (cytosol)
   Genes: WP_046009803.1

12. Dihydoorotic acid dehydrogenase  irreversible, EC 1.3.99.11
   (S)-Dihydroorotate + O2 → Hydrogen peroxide + Orotate  (cytosol)
   Genes: WP_046008813.1

13. Orotate phosphoribosyltransferase, EC 2.4.2.10
   Orotidine 5'-phosphate + Diphosphate ⇌ Orotate + 5-Phospho-alpha-D-ribose 1-diphosphate  (cytosol)
   Genes: WP_046011356.1

14. Glutamine phosphoribosyldiphosphate amidotransferase, EC 2.4.2.14
   L-Glutamine + H2O + 5-Phospho-alpha-D-ribose 1-diphosphate → L-Glutamate + Diphosphate + 5-Phospho-beta-D-ribosylamine  (cytosol)
   Genes: WP_046009021.1

15. Phosphoribosylglycinamide synthase, EC 6.3.4.13
   ATP + Glycine + 5-Phospho-beta-D-ribosylamine ⇌ ADP + N1-(5-Phospho-D-ribosyl)glycinamide + H+ + Phosphate  (cytosol)
   Genes: WP_046008015.1

16. GAR transformylase-T, EC 2.1.2.-
   ATP + Formate + N1-(5-Phospho-D-ribosyl)glycinamide → ADP + N2-Formyl-N1-(5-phospho-D-ribosyl)glycinamide + H+ + Phosphate  (cytosol)
   Genes: WP_046009808.1

17. IMP dehydrogenase, EC 1.1.1.205
   H2O + IMP + NAD+ → H+ + NADH + Xanthosine 5'-phosphate  (cytosol)
   Genes: WP_046007940.1 or WP_046009719.1 or WP_046009846.1 or WP_046010591.1

18. GMP synthase, EC 6.3.5.2
   ATP + Ammonium + Xanthosine 5'-phosphate → AMP + GMP + 2 H+ + Diphosphate  (cytosol)
   Genes: WP_046008123.1

19. GMP synthase, EC 6.3.5.2
   ATP + L-Glutamine + H2O + Xanthosine 5'-phosphate → AMP + L-Glutamate + GMP + 2 H+ + Diphosphate  (cytosol)
   Genes: WP_046008123.1 or WP_046009845.1 or WP_052717870.1

20. Orotidine-5'-phosphate decarboxylase, EC 4.1.1.23
   H+ + Orotidine 5'-phosphate → CO2 + UMP  (cytosol)
   Genes: WP_046008649.1

21. Phosphoribosylaminoimidazolesuccinocarboxamide synthase, EC 6.3.2.6
   5-amino-1-(5-phospho-D-ribosyl)imidazole-4-carboxylate + L-Aspartate + ATP → (S)-2-[5-Amino-1-(5-phospho-D-ribosyl)imidazole-4-carboxamido]succinate + ADP + H+ + Phosphate  (cytosol)
   Genes: WP_046009673.1

Genes: WP_046009027.1, WP_046010399.1, WP_046008016.1, WP_046007579.1, WP_046009803.1, WP_046008813.1, WP_046007578.1, WP_046008551.1, WP_046009726.1, WP_046009808.1, WP_046009021.1, WP_046008123.1, WP_046009845.1, WP_052717870.1, WP_046007940.1, WP_046009719.1, WP_046009846.1, WP_046010591.1, WP_046008649.1, WP_046011356.1, WP_046008015.1, WP_046009725.1, WP_046009673.1, WP_046009432.1

Subsystem: Purine and Pyrimidine Biosynthesis